# Protein biosynthesis > organelle machinery > plastidial ribosome

Organism: Amborella trichopoda
Source: MapMan bin assignment (PLAZA 5.0)

Protein biosynthesis > organelle machinery > plastidial ribosome > large ribosomal subunit proteome (25):
ATR0043G002, ATR0171G026, ATR0306G001, ATR0320G017, ATR0561G067, ATR0561G222, ATR0568G031, ATR0580G126, ATR0594G228, ATR0602G014, ATR0618G074, ATR0661G185, ATR0661G584, ATR0665G091, ATR0693G201, ATR0709G076, ATR0736G074, ATR0752G019, ATR0767G231, ATR0782G037, ATR0787G086, ATR0789G179, ATR0800G053, ATR1088G047, ATR1127G028

Protein biosynthesis > organelle machinery > plastidial ribosome > small ribosomal subunit proteome (16):
ATR0187G001, ATR0217G013, ATR0306G002, ATR0306G003, ATR0524G001, ATR0564G434, ATR0602G266, ATR0618G049, ATR0624G087, ATR0684G219, ATR0693G299, ATR0693G312, ATR0733G087, ATR0737G141, ATR0752G228, ATR1169G001

Protein biosynthesis > organelle machinery > plastidial ribosome > plastidial ribosome-associated proteins (7):
- ATR1155G047
- ATR1134G007
- ATR0724G055
- ATR0561G073
- ATR0787G083
- ATR0626G088
- ATR0910G002

Identifier: 17.7.2
Parent bin: Protein biosynthesis > organelle machinery
Child terms with annotated genes: Protein biosynthesis > organelle machinery > plastidial ribosome > large ribosomal subunit proteome (25); Protein biosynthesis > organelle machinery > plastidial ribosome > small ribosomal subunit proteome (16); Protein biosynthesis > organelle machinery > plastidial ribosome > plastidial ribosome-associated proteins (7)
